Glutathione metabolism - Polymorphum gilvum
KEGG pathway pgv00480
Organism: Polymorphum gilvum (Prokaryotes > Bacteria > Alphaproteobacteria > Polymorphum)
Genes are placed on KEGG's reference pathway by orthology. The organism may not use every step.
Class: Metabolism > Metabolism of other amino acids

Glutathione biosynthesis, glutamate => glutathione (module M00118, complete in this genome):
1. L-Glutamate => gamma-L-Glutamyl-L-cysteine. ATP + L-Glutamate + L-Cysteine <=> ADP + Orthophosphate + gamma-L-Glutamyl-L-cysteine (R00894, EC 6.3.2.2). Catalysed by glutamate---cysteine ligase: SL003B_3490.
2. gamma-L-Glutamyl-L-cysteine => Glutathione. ATP + gamma-L-Glutamyl-L-cysteine + Glycine <=> ADP + Orthophosphate + Glutathione (R00497, EC 6.3.2.3). Catalysed by glutathione synthase: SL003B_0036.

Further reactions:
  5-Oxoproline => L-Glutamate. ATP + 5-Oxoproline + 2 H2O <=> ADP + Orthophosphate + L-Glutamate (R00251, EC 3.5.2.9). Catalysed by 5-oxoprolinase (ATP-hydrolysing): SL003B_1319; 5-oxoprolinase (ATP-hydrolysing) subunit A: SL003B_0721.
  NADPH + Glutathione disulfide => NADP+ + Glutathione. 2 Glutathione + NADP+ <=> Glutathione disulfide + NADPH + H+ (R00115, EC 1.8.1.7). Catalysed by glutathione reductase (NADPH): gor (SL003B_2755).
  Glutathione => Cys-Gly + L-Glutamate. Glutathione + H2O <=> Cys-Gly + L-Glutamate (R00494, EC 3.4.19.13). Catalysed by gamma-glutamyltranspeptidase / glutathione hydrolase: SL003B_0199.
  Cys-Gly => Glycine + L-Cysteine. Cys-Gly + H2O <=> L-Cysteine + Glycine (R00899, EC 3.4.11.1, 3.4.11.2). Catalysed by leucyl aminopeptidase: SL003B_2392, SL003B_3656; aminopeptidase N: SL003B_2894.
  Glutathione + L-Amino acid => (5-L-Glutamyl)-L-amino acid + Cys-Gly. Glutathione + L-Amino acid <=> Cys-Gly + (5-L-Glutamyl)-L-amino acid (R01262, EC 2.3.2.2). Catalysed by gamma-glutamyltranspeptidase / glutathione hydrolase: SL003B_0199.
  RX + Glutathione => R-S-Glutathione. RX + Glutathione <=> Halide + R-S-Glutathione (R03522, EC 2.5.1.18). Catalysed by glutathione S-transferase: SL003B_0101, SL003B_1220, SL003B_1830, SL003B_3243, attY (SL003B_4110), SL003B_4161.
  R-S-Glutathione => R-S-Cysteinylglycine + L-Glutamate. R-S-Glutathione + H2O <=> R-S-Cysteinylglycine + L-Glutamate (R03916, EC 2.3.2.2). Catalysed by gamma-glutamyltranspeptidase / glutathione hydrolase: SL003B_0199.
  R-S-Cysteinylglycine => S-Substituted L-cysteine + Glycine. R-S-Cysteinylglycine + H2O <=> S-Substituted L-cysteine + Glycine (R04951, EC 3.4.11.1, 3.4.11.2). Catalysed by leucyl aminopeptidase: SL003B_2392, SL003B_3656; aminopeptidase N: SL003B_2894.
  Glutathione <=> Cys-Gly + 5-Oxoproline (R11861, EC 4.3.2.7). Catalysed by glutathione-specific gamma-glutamylcyclotransferase: SL003B_0134.
  Glutathione => Glutathione disulfide. 2 Glutathione + ROOH <=> Glutathione disulfide + H2O + ROH (R12578, EC 1.11.1.27). Catalysed by glutaredoxin/glutathione-dependent peroxiredoxin: SL003B_3391.
  NADP+ => NADPH. Isocitrate + NADP+ <=> 2-Oxoglutarate + CO2 + NADPH + H+ (R00267, EC 1.1.1.42). Catalysed by isocitrate dehydrogenase: SL003B_1563, SL003B_1566.
  NADP+ => NADPH. beta-D-Glucose 6-phosphate + NADP+ <=> D-Glucono-1,5-lactone 6-phosphate + NADPH + H+ (R02736, EC 1.1.1.363, 1.1.1.49). Catalysed by glucose-6-phosphate 1-dehydrogenase: SL003B_1457.
  L-Ornithine => Putrescine. L-Ornithine <=> Putrescine + CO2 (R00670, EC 4.1.1.17). Catalysed by ornithine decarboxylase: SL003B_1311, SL003B_2999.
  Putrescine => Spermidine. S-Adenosylmethioninamine + Putrescine <=> 5'-Methylthioadenosine + Spermidine (R01920, EC 2.5.1.16). Catalysed by spermidine synthase: SL003B_1270.
  Cadaverine => Aminopropylcadaverine. S-Adenosylmethioninamine + Cadaverine <=> 5'-Methylthioadenosine + Aminopropylcadaverine (R08359, EC 2.5.1.16). Catalysed by spermidine synthase: SL003B_1270.

Compounds on the reference map, across all species:
NADPH; NADP+; Acetyl-CoA; L-Glutamate; Glycine; Glutathione; Ascorbate; L-Ornithine; L-Cysteine; Glutathione disulfide; Putrescine; L-Amino acid; Spermidine; gamma-L-Glutamyl-L-cysteine; Spermine; RX; Cys-Gly; Cadaverine; 5-Oxoproline; Trypanothione; R-S-Glutathione; Trypanothione disulfide; Bis-gamma-glutamylcystine; (5-L-Glutamyl)-L-amino acid; Dehydroascorbate; S-Substituted L-cysteine; S-Substituted N-acetyl-L-cysteine; R-S-Cysteinylglycine; Glutathionylspermidine; Glutathionylspermine; Bis(glutathionyl)spermine; Bis(glutathionyl)spermine disulfide; Aminopropylcadaverine; Glutathionylaminopropylcadaverine; Homotrypanothione; Homotrypanothione disulfide; Tryparedoxin; Tryparedoxin disulfide

Modules complete in this genome:
  Glutathione biosynthesis, glutamate => glutathione (M00118)

Related pathways:
  Arginine biosynthesis; Alanine, aspartate and glutamate metabolism; Cysteine and methionine metabolism; Taurine and hypotaurine metabolism; Cyanoamino acid metabolism
